Organism: Pelotomaculum schinkii. Proteins placed by automatic annotation (unreviewed entries).

Sub-pathway: isopentenyl diphosphate from 1-deoxy-D-xylulose 5-phosphate
Step 1 of 6: 1-deoxy-D-xylulose-5-phosphate reductoisomerase (EC 1.1.1.267). Genes: dxr (Psch_00269, A0A4Y7REJ8)
  2-C-methyl-D-erythritol 4-phosphate + NADP(+) = 1-deoxy-D-xylulose 5-phosphate + NADPH + H(+) [RHEA:13717]
Step 2 of 6: 2-C-methyl-D-erythritol 4-phosphate cytidylyltransferase (EC 2.7.7.60). Genes: ispD (Psch_01880, A0A4Y7RHT2)
  2-C-methyl-D-erythritol 4-phosphate + CTP + H(+) = 4-CDP-2-C-methyl-D-erythritol + diphosphate [RHEA:13429]
Step 3 of 6: 4-(cytidine 5'-diphospho)-2-C-methyl-D-erythritol kinase (EC 2.7.1.148). Genes: ispE (Psch_02012, A0A4Y7RI85)
  4-CDP-2-C-methyl-D-erythritol + ATP = 4-CDP-2-C-methyl-D-erythritol 2-phosphate + ADP + H(+) [RHEA:18437]
Step 4 of 6: 2-C-methyl-D-erythritol 2,4-cyclodiphosphate synthase (EC 4.6.1.12). Genes: ispF (Psch_01879, A0A4Y7RHT9)
  4-CDP-2-C-methyl-D-erythritol 2-phosphate = 2-C-methyl-D-erythritol 2,4-cyclic diphosphate + CMP [RHEA:23864]
Step 5 of 6: (E)-4-hydroxy-3-methylbut-2-enyl-diphosphate synthase (flavodoxin) (EC 1.17.7.3). Genes: ispG (Psch_00271, A0A4Y7RD97)
  (2E)-4-hydroxy-3-methylbut-2-enyl diphosphate + oxidized [flavodoxin] + H2O + 2 H(+) = 2-C-methyl-D-erythritol 2,4-cyclic diphosphate + reduced [flavodoxin] [RHEA:43604]
Step 6 of 6: 4-hydroxy-3-methylbut-2-enyl diphosphate reductase (EC 1.17.7.4). Genes: ispH (Psch_02346, A0A4Y7R8K8)
  isopentenyl diphosphate + 2 oxidized [2Fe-2S]-[ferredoxin] + H2O = (2E)-4-hydroxy-3-methylbut-2-enyl diphosphate + 2 reduced [2Fe-2S]-[ferredoxin] + 2 H(+) [RHEA:24488]
  dimethylallyl diphosphate + 2 oxidized [2Fe-2S]-[ferredoxin] + H2O = (2E)-4-hydroxy-3-methylbut-2-enyl diphosphate + 2 reduced [2Fe-2S]-[ferredoxin] + 2 H(+) [RHEA:24825]

Pathway: isopentenyl diphosphate biosynthesis via DXP pathway (isoprenoid biosynthesis) in Pelotomaculum schinkii.
